16S rRNA modification in Leptothrix cholodnii SP-6

Genome GCF_000019785.1 (Betaproteobacteria); 12 of 16 orthologous groups present.

- RsmA, 16S rRNA A1518 and A1519 N6-dimethyltransferase RsmA/KsgA/DIM1 (COG0030; EC 2.1.1.182): LCHO_RS19495 (WP_012348913.1, 269 aa)
- RsmB, 16S rRNA C967 or C1407 C5-methylase, RsmB/RsmF family (COG0144; EC 2.1.1.176): LCHO_RS03715 (WP_012345776.1, 418 aa), LCHO_RS19945 (WP_012349002.1, 453 aa)
- RsmC, 16S rRNA G1207 or 23S rRNA G1835 methylase RsmC/RlmG (COG2813; EC 2.1.1.172;EC 2.1.1.174): LCHO_RS06585 (WP_012346348.1, 363 aa)
- RsmD, 16S rRNA G966 N2-methylase RsmD (COG0742; EC 2.1.1.171): LCHO_RS17450 (WP_012348504.1, 220 aa)
- RsmE, 16S rRNA U1498 N3-methylase RsmE (COG1385; EC 2.1.1.193): LCHO_RS19640 (WP_012348943.1, 247 aa)
- RsmG, 16S rRNA G527 N7-methylase RsmG (COG0357; EC 2.1.1.170): LCHO_RS20900 (WP_012349189.1, 218 aa)
- RmsH, 16S rRNA C1402 N4-methylase RsmH (COG0275; EC 2.1.1.199): LCHO_RS02590 (WP_012345551.1, 325 aa)
- RsmI, 16S rRNA C1402 (ribose-2'-O) methylase RsmI (COG0313; EC 2.1.1.198): LCHO_RS03100 (WP_012345653.1, 265 aa)
- RimM, 16S rRNA maturation factor RimM (COG0806): LCHO_RS03415 (WP_012345719.1, 194 aa)
- RsuA, 16S rRNA U516 or 23S rRNA U2605 pseudouridylate synthase RsuA (COG1187; EC 5.4.99.19): LCHO_RS14380 (WP_012347892.1, 736 aa), LCHO_RS20840 (WP_012349177.1, 241 aa)
- YbeY, 16S rRNA maturation RNase YbeY (COG0319): LCHO_RS19665 (WP_012348948.1, 160 aa)
- RlmE, 16S rRNA U1369 methylase RlmE/FtsJ (COG0293): LCHO_RS14100 (WP_012347837.1, 232 aa)
Not found in this genome: IMP4 (COG2136), Nop10 (COG2260), Tsr3 (COG2042), GAR1 (COG3277)
